# Phosphotransferase system (PTS) - Glaciimonas sp. PAMC28666
KEGG pathway glc02060
Organism: Glaciimonas sp. PAMC28666 (Prokaryotes > Bacteria > Betaproteobacteria > Glaciimonas)
Projected from a reference pathway through KEGG orthologs, so not all of it need apply to this organism.
Class: Environmental Information Processing > Membrane transport

The phosphoenolpyruvate (PEP)-dependent phosphotransferase system (PTS) is a major mechanism used by bacteria for uptake of carbohydrates, particularly hexoses, hexitols, and disaccharides, where the source of energy is from PEP. The PTS consists of two general components, enzyme I (EI) and histidine phosphocarrier protein (HPr), and of membrane-bound sugar specific permeases (enzymes II). Each enzyme II (EII) complex consists of one or two hydrophobic integral membrane domains (domains C and D) and two hydrophilic domains (domains A and B). EII complexes may exist as distinct proteins or as a single multidomain protein. The PTS catalyzes the uptake of carbohydrates and their conversion into their respective phosphoesters during transport. There are four successive phosphoryl transfers in the PTS. Initial autophosphorylation of EI, using PEP as a substrate, is followed by transfer of the phosphoryl group from EI to HPr. EIIA catalyzes the self-phosphoryl transfer from HPr after which the phosphoryl group is transferred to histidine or cysteine residues of EIIB. The sugar is transported through the membrane-bound EIIC and is phosphorylated by the appropriate sugar-specific EIIB.

Interactions and regulation (reference wiring, genes placed by orthology):
ptsP activates JQN73_07660 [ptsH] by phosphorylation.
JQN73_07660 [ptsH] activates JQN73_07655 [manXa] by phosphorylation.
JQN73_07655 [manXa] is linked to D-Mannose 6-phosphate (relation type not given).
D-Mannose is linked to JQN73_07655 [manXa] (relation type not given).
Nitrogen is linked to JQN73_11095 [ptsN] (relation type not given).

Genes:
ptsP (JQN73_07665): phosphoenolpyruvate--protein phosphotransferase [K08483; EC 2.7.3.9]
JQN73_07660: HPr family phosphocarrier protein [K02784]
JQN73_07655: PTS fructose transporter subunit IIA [K02793; EC 2.7.1.191]
JQN73_11095: PTS sugar transporter subunit IIA [K02806; EC 2.7.1.-]
